A KEGG organism pathway
Organism: Rheinheimera sp. D18 (Prokaryotes > Bacteria > other Gammaproteobacteria > Rheinheimera)
Derived from the reference map by orthology, which does not show that the pathway is active here.

## Reactions
  5-Oxopentanoate <=> Glutarate. 5-Oxopentanoate + NAD+ + H2O <=> Glutarate + NADH + H+ (R02401, EC 1.2.1.20). Catalysed by succinate-semialdehyde dehydrogenase / glutarate-semialdehyde dehydrogenase: E0Z06_13425.
  Glutaryl-CoA => Crotonoyl-CoA. Glutaryl-CoA + Electron-transferring flavoprotein <=> Crotonoyl-CoA + Reduced electron-transferring flavoprotein + CO2 (R02488, EC 1.3.8.6). Catalysed by glutaryl-CoA dehydrogenase: E0Z06_06890.
  Crotonoyl-CoA => (S)-3-Hydroxybutanoyl-CoA. (S)-3-Hydroxybutanoyl-CoA <=> Crotonoyl-CoA + H2O (R03026, EC 4.2.1.17). Catalysed by 3-hydroxyacyl-CoA dehydrogenase / enoyl-CoA hydratase / 3-hydroxybutyryl-CoA epimerase: fadJ (E0Z06_08640); 3-hydroxyacyl-CoA dehydrogenase / enoyl-CoA hydratase / 3-hydroxybutyryl-CoA epimerase / enoyl-CoA isomerase: fadB (E0Z06_00095).
  (S)-3-Hydroxybutanoyl-CoA <=> Acetoacetyl-CoA. (S)-3-Hydroxybutanoyl-CoA + NAD+ <=> Acetoacetyl-CoA + NADH + H+ (R01975, EC 1.1.1.35). Catalysed by 3-hydroxyacyl-CoA dehydrogenase / enoyl-CoA hydratase / 3-hydroxybutyryl-CoA epimerase: fadJ; 3-hydroxyacyl-CoA dehydrogenase / enoyl-CoA hydratase / 3-hydroxybutyryl-CoA epimerase / enoyl-CoA isomerase: fadB.
  Acetoacetyl-CoA => Acetyl-CoA. 2 Acetyl-CoA <=> CoA + Acetoacetyl-CoA (R00238, EC 2.3.1.9). Catalysed by acetyl-CoA C-acetyltransferase: E0Z06_06440, E0Z06_05780.
  (R)-2-Hydroxyglutarate <=> 2-Oxoglutarate (R13036, EC 1.1.-.-). Catalysed by (R)-2-hydroxyglutarate dehydrogenase: E0Z06_07660.
  [Dihydrolipoyllysine-residue succinyltransferase] S-glutaryldihydrolipoyllysine => Glutaryl-CoA. Glutaryl-CoA + Enzyme N6-(dihydrolipoyl)lysine <=> CoA + [Dihydrolipoyllysine-residue succinyltransferase] S-glutaryldihydrolipoyllysine (R02571, EC 2.3.1.61). Catalysed by 2-oxoglutarate dehydrogenase E2 component (dihydrolipoamide succinyltransferase): odhB (E0Z06_08325).
  Enzyme N6-(dihydrolipoyl)lysine => Enzyme N6-(lipoyl)lysine. Enzyme N6-(dihydrolipoyl)lysine + NAD+ <=> Enzyme N6-(lipoyl)lysine + NADH + H+ (R07618, EC 1.8.1.4). Catalysed by dihydrolipoyl dehydrogenase: lpdA (E0Z06_02705).
  D-Lysine <=> 6-Amino-2-oxohexanoate. D-Lysine + 2-Oxo acid <=> 6-Amino-2-oxohexanoate + D-Amino acid (R02851, EC 2.6.1.21). Catalysed by D-alanine transaminase: E0Z06_13595.

Name of this pathway: Lysine degradation - Rheinheimera sp. D18
KEGG pathway rhh00310
Class: Metabolism > Amino acid metabolism
